One subsystem of EMBL GEMs Isosphaera pallida ATCC 43644, a genome-scale metabolic model of Isosphaera pallida ATCC 43644: 8 reactions and 5 genes.
The model file names no subsystems; reactions are grouped by the subsystem or pathway that their identifiers have in BiGG, VMH, KEGG or MetaCyc, so a group may be only a fragment of its pathway.

1. Agmatine deaminase, EC 3.5.3.12
   Agmatine + H2O → H+ + Ammonium + N-Carbamoylputrescine  (cytosol)
   Genes: WP_013563455.1

2. N-carbamoylputrescine amidohydrolase
   2 H+ + 2 H2O + N-Carbamoylputrescine → Bicarbonate + Ammonium + Putrescine  (cytosol)
   Genes: WP_013563454.1

3. Allantoinase, EC 3.5.2.5
   Allantoin + H2O → Allantoate + H+  (cytosol)

4. GLYCL 2, EC 2.1.2.10
   CO2 + 5,10-Methylenetetrahydrofolate + Nicotinamide adenine dinucleotide - reduced + Ammonium → Glycine + Nicotinamide adenine dinucleotide + 5,6,7,8-Tetrahydrofolate  (cytosol)
   Genes: WP_013565542.1

5. Carboxylic acid dissociation
   CO2 + H2O ⇌ Carbonic acid  (cytosol)
   Genes: WP_013563247.1

6. Nitrite Reductase (Ubiquinole-8, periplasm)
   3 Ubiquinol-8 [cytosol] + 2 H+ [periplasm] + Nitrite [periplasm] → 3 Ubiquinone-8 [cytosol] + 2 H2O [periplasm] + Ammonium [periplasm]

7. Nitrite Reductase (Menaquinole-8, periplasm)
   3 Menaquinol 8 [cytosol] + 2 H+ [periplasm] + Nitrite [periplasm] → 3 Menaquinone 8 [cytosol] + 2 H2O [periplasm] + Ammonium [periplasm]

8. Ureidoglycolate hydrolase, EC 3.5.3.19
   2 H+ + H2O + (-)-Ureidoglycolate → CO2 + Glyoxylate + 2 Ammonium  (cytosol)
   Genes: WP_013566570.1

Subsystem: Nitrogen metabolism